Cysteine Metabolism in Tangfeifania diversioriginum DSM 27063
Subsystem of EMBL GEMs Tangfeifania diversioriginum DSM 27063, a genome-scale metabolic model of Tangfeifania diversioriginum DSM 27063. It holds 12 reactions and 17 genes.
The model file names no subsystems; reactions are grouped by the subsystem or pathway that their identifiers have in BiGG, VMH, KEGG or MetaCyc, so a group may be only a fragment of its pathway.

reaction | equation | compartment | EC | gene rule | PMID
AMPTASECG: Alanyl aminopeptidase (cys-gly) | Cys-Gly + H2O -> L-Cysteine + Glycine | cytosol | 3.4.13.18 | WP_073170186.1 or WP_073170410.1 | -
AHSERL4: Cysteine synthase  Thiosulfate | O-Acetyl-L-serine + Reduced thioredoxin + Thiosulfate <-> Acetate + L-Cysteine + H+ + Sulfite + Oxidized thioredoxin | cytosol | 2.5.1.47, 2.5.1.49, 4.2.99.8 | WP_073166169.1 | -
CYSDS: Cysteine Desulfhydrase | L-Cysteine + H2O -> Hydrogen sulfide + Ammonium + Pyruvate | cytosol | 4.4.1.8 | WP_073163724.1 or WP_073171694.1 or WP_073171802.1 | -
CYSS: Cysteine synthase | O-Acetyl-L-serine + Hydrogen sulfide -> Acetate + L-Cysteine + H+ | cytosol | 2.5.1.65 | WP_073166169.1 or WP_073173365.1 | -
CYSS_2: Cysteine synthase | O-Acetyl-L-serine + Hydrogen sulfide -> Acetate + L-Cysteine | cytosol | 2.5.1.47, 2.5.1.65 | WP_073166169.1 | -
SULR: Sulfite reductase  NADPH2 | 5 H+ + 3 NADPH + Sulfite -> 3 H2O + Hydrogen sulfide + 3 NADP+ | cytosol | 1.8.1.2 | WP_073171938.1 | -
SADT2: Sulfate adenyltransferase | ATP + GTP + H2O + Sulfate -> Adenosine 5'-phosphosulfate + GDP + Phosphate + Diphosphate | cytosol | 2.7.7.4 | WP_073166143.1 or (WP_073164340.1 and WP_073169319.1) | -
ADSK: Adenylyl-sulfate kinase | Adenosine 5'-phosphosulfate + ATP -> ADP + H+ + 3'-Phosphoadenylyl sulfate | cytosol | 2.7.1.25 | WP_073168526.1 or WP_083578323.1 | -
PAPSR: Phosphoadenylyl-sulfate reductase (thioredoxin) | 3'-Phosphoadenylyl sulfate + Reduced thioredoxin -> 2 H+ + Adenosine 3',5'-bisphosphate + Sulfite + Oxidized thioredoxin | cytosol | 1.8.4.8 | WP_073166945.1 | -
BPNT: 3',5'-bisphosphate nucleotidase | H2O + Adenosine 3',5'-bisphosphate -> AMP + Phosphate | cytosol | 3.1.3.7 | WP_073172555.1 or WP_073173269.1 | -
SERAT: Serine O-acetyltransferase | Acetyl-CoA + L-Serine <-> O-Acetyl-L-serine + CoA | cytosol | 2.3.1.30 | WP_073165049.1 | -
SLCYSS: O-acetyl-L-serine sulfhydrylase | O-Acetyl-L-serine + Thiosulfate -> Acetate + S-Sulfo-L-cysteine | cytosol | 2.5.1.47 | WP_073166169.1 | -

Genes: WP_073168526.1, WP_083578323.1, WP_073166169.1, WP_073170186.1, WP_073170410.1, WP_073172555.1, WP_073173269.1, WP_073163724.1, WP_073171694.1, WP_073171802.1, WP_073173365.1, WP_073166945.1, WP_073166143.1, WP_073164340.1, WP_073169319.1, WP_073165049.1, WP_073171938.1